One subsystem of AGORA2 Pediococcus acidilactici ERR2221382, a genome-scale metabolic model of Pediococcus acidilactici ERR2221382, version 2.01: 8 reactions and 8 genes.
Reactions are grouped by the subsystem they have in other AGORA2 strains.

1. 5-deoxyadenosine nuclosidase
   5-Deoxyadenosine + H2O → 5-deoxyribose + Adenine  (cytoplasm)

2. Agmantine deiminase, EC 3.5.3.12
   agmatinium(2+) + H2O → N-Carbamoylputrescine + Ammonium  (cytoplasm)
   Genes: ERR2221382.contigs.RAST.CDS.402 or ERR2221382.contigs.RAST.CDS.401
   MetaNetX MNXR81576

3. Arginine deiminase, EC 3.5.3.6
   L-arginine + H2O → L-citrulline + Ammonium  (cytoplasm)
   Genes: ERR2221382.contigs.RAST.CDS.1641
   MetaNetX MNXR81722

4. Carbamate kinase, EC 2.7.2.2
   ATP + CO2 + Ammonium ⇌ ADP + Carbamoyl phosphate + 2 H+  (cytoplasm)
   Genes: ERR2221382.contigs.RAST.CDS.1642
   MetaNetX MNXR81878

5. L-Erythro-4-Hydroxyglutamate:2-Oxoglutarate Aminotransferase, EC 2.6.1.1
   2-Oxoglutarate + erythro-4-hydroxy-L-glutamate(1-) → 4-hydroxy-2-oxoglutarate(2-) + L-glutamate  (cytoplasm)
   Genes: ERR2221382.contigs.RAST.CDS.1852 or ERR2221382.contigs.RAST.CDS.1617
   MetaNetX MNXR33771

6. methylthioadenosine nucleosidase, EC 3.2.2.16
   5-Methylthioadenosine + H2O → 5-Methylthio-D-ribose + Adenine  (cytoplasm)
   Genes: ERR2221382.contigs.RAST.CDS.168 and ERR2221382.contigs.RAST.CDS.168
   MetaNetX MNXR3638

7. L-ProlineNADP+ 5-oxidoreductase, EC 1.5.1.2
   NADP+ + L-proline ⇌ 1-Pyrroline-5-carboxylate + 2 H+ + NADPH  (cytoplasm)
   Genes: ERR2221382.contigs.RAST.CDS.878
   MetaNetX MNXR7299

8. L-ProlineNAD+ 5-Oxidoreductase, EC 1.5.1.2, 1.5.99.8
   NAD+ + L-proline → 1-Pyrroline-5-carboxylate + 2 H+ + NADH  (cytoplasm)
   Genes: ERR2221382.contigs.RAST.CDS.878
   Rhea 14108; KEGG R01248; MetaNetX MNXR102303

Subsystem: Arginine and proline metabolism